L-histidine biosynthesis in Haloarcula mannanilytica

Class: Amino-acid biosynthesis. Proteins placed by automatic annotation (unreviewed entries).

Sub-pathway: L-histidine from 5-phospho-alpha-D-ribose 1-diphosphate
Step 1 of 9: ATP phosphoribosyltransferase (EC 2.4.2.17). Genes: hisG (Harman_15460, A0A4C2EGI0)
  1-(5-phospho-beta-D-ribosyl)-ATP + diphosphate = 5-phospho-alpha-D-ribose 1-diphosphate + ATP [RHEA:18473]
Step 2 of 9: phosphoribosyl-ATP diphosphatase (EC 3.6.1.31). Genes: hisE (Harman_19210, A0A4C2EHT2)
  1-(5-phospho-beta-D-ribosyl)-ATP + H2O = 1-(5-phospho-beta-D-ribosyl)-5'-AMP + diphosphate + H(+) [RHEA:22828]
Step 3 of 9: phosphoribosyl-AMP cyclohydrolase (EC 3.5.4.19). Genes: hisI (Harman_18070, A0A4C2EHP7)
  1-(5-phospho-beta-D-ribosyl)-5'-AMP + H2O = 1-(5-phospho-beta-D-ribosyl)-5-[(5-phospho-beta-D-ribosylamino)methylideneamino]imidazole-4-carboxamide [RHEA:20049]
Step 4 of 9: 1-(5-phosphoribosyl)-5-[(5-phosphoribosylamino)methylideneamino]imidazole-4-carboxamide isomerase (EC 5.3.1.16). Genes: hisA (Harman_18010, A0A4C2EHH2)
  1-(5-phospho-beta-D-ribosyl)-5-[(5-phospho-beta-D-ribosylamino)methylideneamino]imidazole-4-carboxamide = 5-[(5-phospho-1-deoxy-D-ribulos-1-ylimino)methylamino]-1-(5-phospho-beta-D-ribosyl)imidazole-4-carboxamide [RHEA:15469]
Step 5 of 9: imidazole glycerol-phosphate synthase (EC 4.3.2.10). Genes: hisF (Harman_25780, A0A4C2EPV9)
  5-[(5-phospho-1-deoxy-D-ribulos-1-ylimino)methylamino]-1-(5-phospho-beta-D-ribosyl)imidazole-4-carboxamide + L-glutamine = D-erythro-1-(imidazol-4-yl)glycerol 3-phosphate + 5-amino-1-(5-phospho-beta-D-ribosyl)imidazole-4-carboxamide + L-glutamate + H(+) [RHEA:24793]
Step 5 of 9: imidazole glycerol-phosphate synthase (EC 4.3.2.10); glutaminase (EC 3.5.1.2). Genes: hisH (Harman_15820, A0A4C2EIZ0)
  5-[(5-phospho-1-deoxy-D-ribulos-1-ylimino)methylamino]-1-(5-phospho-beta-D-ribosyl)imidazole-4-carboxamide + L-glutamine = D-erythro-1-(imidazol-4-yl)glycerol 3-phosphate + 5-amino-1-(5-phospho-beta-D-ribosyl)imidazole-4-carboxamide + L-glutamate + H(+) [RHEA:24793]
  L-glutamine + H2O = L-glutamate + NH4(+) [RHEA:15889]
Step 6 of 9: imidazoleglycerol-phosphate dehydratase (EC 4.2.1.19). Genes: hisB (Harman_17490, A0A4C2EH98)
  D-erythro-1-(imidazol-4-yl)glycerol 3-phosphate = 3-(imidazol-4-yl)-2-oxopropyl phosphate + H2O [RHEA:11040]
Step 7 of 9: histidinol-phosphate transaminase (EC 2.6.1.9). Genes: hisC (Harman_05660, A0A4C2EDP6)
  L-histidinol phosphate + 2-oxoglutarate = 3-(imidazol-4-yl)-2-oxopropyl phosphate + L-glutamate [RHEA:23744]
Step 8 of 9: histidinol-phosphatase (EC 3.1.3.15). Genes: Harman_39290 (A0A4C2EN31)
  L-histidinol phosphate + H2O = L-histidinol + phosphate [RHEA:14465]
Step 9 of 9: histidinol dehydrogenase (EC 1.1.1.23). Genes: hisD (Harman_06620, A0A4C2EG96)
  L-histidinol + 2 NAD(+) + H2O = L-histidine + 2 NADH + 3 H(+) [RHEA:20641]
